Pathway: Primary immunodeficiency - Cervus canadensis (wapiti)
KEGG pathway ccad05340
Organism: Cervus canadensis (wapiti) (Eukaryotes > Animals > Mammals > Artiodactyla)
Genes are placed on KEGG's reference pathway by orthology. The organism may not use every step.
Class: Human Diseases > Immune disease

[Genes]
* ADA (122448038): adenosine deaminase isoform X1 [K01488; EC 3.5.4.4]
* CD40 (122448626): tumor necrosis factor receptor superfamily member 5 isoform X1 [K03160]
* CD40LG (122436029): CD40 ligand [K03161]
* UNG (122422163): uracil-DNA glycosylase [K03648; EC 3.2.2.27]
* IL2RG (122434652): cytokine receptor common subunit gamma [K05070]
* IL7R (122454504): interleukin-7 receptor subunit alpha [K05072]
* TNFRSF13B (122443753): tumor necrosis factor receptor superfamily member 13B isoform X1 [K05150]
* TNFRSF13C (122423744): tumor necrosis factor receptor superfamily member 13C isoform X1 [K05151]
* TAP1 (122429562): antigen peptide transporter 1 [K05653; EC 7.4.2.14]
* TAP2 (122429858): antigen peptide transporter 2 [K05654; EC 7.4.2.14]
* LCK (122426634): tyrosine-protein kinase Lck [K05856; EC 2.7.10.2]
* CD3D (122450232): T-cell surface glycoprotein CD3 delta chain [K06450]
* CD3E (122450228): T-cell surface glycoprotein CD3 epsilon chain [K06451]
* CD4 (122423969): T-cell surface glycoprotein CD4 isoform X1 [K06454]
* CD8A (122441762): T-cell surface glycoprotein CD8 alpha chain isoform X1 [K06458]
* CD8B (122441764): T-cell surface glycoprotein CD8 beta chain [K06459]
* CD19 (122433155): B-lymphocyte antigen CD19 [K06465]
* PTPRC (122451894): receptor-type tyrosine-protein phosphatase C isoform X1 [K06478; EC 3.1.3.48]
* CD79A (122420216): B-cell antigen receptor complex-associated protein alpha chain [K06506]
* ICOS (122426844): inducible T-cell costimulator [K06713]
* IKBKG (122434540): NF-kappa-B essential modulator isoform X1 [K07210]
* 122441383: tyrosine-protein kinase ZAP-70 isoform X1 [K07360; EC 2.7.10.2]
* BTK (122434992): tyrosine-protein kinase BTK [K07370; EC 2.7.10.2]
* BLNK (122446504): B-cell linker protein isoform X1 [K07371]
* CIITA (122433366): MHC class II transactivator isoform X1 [K08060; EC 2.7.11.1]
* RFX5 (122434613): regulatory factor X 5 [K08061]
* RFXANK (122440784): regulatory factor X-associated ankyrin-containing protein [K08062]
* RFXAP (122447069): regulatory factor X-associated protein [K08063]
* AIRE (122445407): autoimmune regulator [K10603]
* RAG1 (122449435): V(D)J recombination-activating protein 1 [K10628; EC 2.3.2.27]
* DCLRE1C (122448085): protein artemis isoform X1 [K10887; EC 3.1.-.-]
* RAG2 (122449755): V(D)J recombination-activating protein 2 [K10988]
* AICDA (122423621): single-stranded DNA cytosine deaminase [K10989; EC 3.5.4.38]
* JAK3 (122440727): tyrosine-protein kinase JAK3 isoform X1 [K11218; EC 2.7.10.2]
* ORAI1 (122423849): calcium release-activated calcium channel protein 1 [K16056]
